Organism: Zea mays M37W
Source: MaizeGDB_E2P2_M37W E2P2 pathway table (computationally predicted pathway/genome database)

Reactions in order:
1. phytate + H2O => D-myo-inositol (1,2,3,5,6) pentakisphosphate + phosphate (EC 3.1.3.26)
   no enzyme is linked to this step in the database
2. D-myo-inositol (1,2,3,5,6) pentakisphosphate + H2O => D-myo-inositol (1,2,3,6) tetrakisphosphate + phosphate
   no enzyme is linked to this step in the database
3. D-myo-inositol (1,2,3,6) tetrakisphosphate + H2O => D-myo-inositol (1,2,3) trisphosphate + phosphate
   no enzyme is linked to this step in the database
4. D-myo-inositol (1,2,3) trisphosphate + H2O => D-myo-inositol (1,2) bisphosphate + phosphate (EC 3.1.3.62)
   enzyme: multiple inositol-polyphosphate phosphatase, encoded by Zm00032ab064700
5. D-myo-inositol (1,2,3,6) tetrakisphosphate + H2O => D-myo-inositol (1,2,6) trisphosphate + phosphate
   no enzyme is linked to this step in the database
   follows step 2
6. phytate + H2O => D-myo-inositol (1,2,4,5,6)-pentakisphosphate + phosphate (EC 3.1.3.8)
   enzyme: 3-phytase, encoded by Zm00032ab066840, Zm00032ab181870
7. D-myo-inositol (1,2,4,5,6)-pentakisphosphate + H2O => D-myo-inositol (1,2,5,6) tetrakisphosphate + phosphate
   no enzyme is linked to this step in the database
8. D-myo-inositol (1,2,3,5,6) pentakisphosphate + H2O => D-myo-inositol (1,2,5,6) tetrakisphosphate + phosphate
   no enzyme is linked to this step in the database
   follows step 1
9. D-myo-inositol (1,2,5,6) tetrakisphosphate + H2O => D-myo-inositol (1,2,6) trisphosphate + phosphate
   no enzyme is linked to this step in the database
   follows step 7
10. D-myo-inositol (1,2,6) trisphosphate + H2O => D-myo-inositol (1,2) bisphosphate + phosphate
   no enzyme is linked to this step in the database
   follows step 5
11. D-myo-inositol (1,2) bisphosphate + H2O => 1D-myo-inositol 1-monophosphate + phosphate (EC 3.1.3)
   no enzyme is linked to this step in the database
   follows step 4
12. H2O + 1D-myo-inositol 1-monophosphate => myo-inositol + phosphate (EC 3.1.3.25)
   no enzyme is linked to this step in the database
13. D-myo-inositol (1,2) bisphosphate + H2O => 1D-myo-inositol 2-monophosphate + phosphate (EC 3.1.3.62)
   no enzyme is linked to this step in the database
   follows step 4, 10
14. 1D-myo-inositol 2-monophosphate + H2O => myo-inositol + phosphate (EC 3.1.3.25)
   enzyme: inositol-phosphate phosphatase, encoded by Zm00032ab051670, Zm00032ab214580, Zm00032ab348470

Genes (6): Zm00032ab064700, Zm00032ab066840, Zm00032ab181870, Zm00032ab051670, Zm00032ab214580, Zm00032ab348470

This is the pathway phytate degradation I

Identifier: PWY-4702
Pathway class: Phytate Degradation
Evidence in the reference record: experimental
References: PMID 10879469, 12405789

Summary (from the reference record of this pathway):
General Information: Phytate (phytic acid) is the most abundant myo-inositol phosphate (hexakisphosphate) in plant cells. Phytate serves as a storage form of myo-inositol, phosphate and mineral nutrients for utilization during seed germination and seedling growth. It is deposited within single-membrane storage organelles referred to as protein bodies and is usually present as mixed complexes with minerals (K+, Mg2+, Ca2+, Fe2+, Zn2+) known as phytin [PMID 11590064, 8744268]. Up to 80% of the total seed phosphorus is stored in phytin [PMID 15700415]. Although phytate is found in large quantities in seeds, it is also present in other plant tissues and organs such as pollen, roots, tuber and turions (for review see [PMID 14568069]). The potential of phytate to form very stable complexes with mineral and proteins confers upon this molecule its notorious antinutritional properties. Humans and monogastric animals lack the hydrolytic phytases in their digestive tract. Therefore, the high concentrations of phytate in food grains and its ability to chelate mineral cations compromise mineral absorption. Undigested phytate in animal waste also contributes to eutrophication and environmental phosphorus pollution [PMID 11590064, 11906835]. The degradation of phytate is achieved by a group of enzymes called phytases which have been mostly studied in microorganisms and plants. Phytases belong to a special class of phosphomonoesterases and are capable of initiating the stepwise release of phosphate from phytate. Phytases are used to reduce the level of phosphate pollution in areas of intensive animal production. Addition of adequate amounts of microbial phytases in animal feed improves the utilization of phosphate from phytate, allowing for a reduction in inorganic phosphate supplementation in the diets for simple-stomached animals. As a result, the fecal phosphate excretion of these animals may be reduced by up to 50%. Finally, phytases can improve the nutritional value of plant-based foods (especially grains) by increasing the availability of the minerals chelated in phytin. This Pathway in Plants: The degradation of phytate into myo-inositol phosphate intermediates and, finally, myo-inositol, is performed by phytases which catalyze the removal of all the phosphate residues of the phytate molecule in a sequential order. Each myo-inositol intermediate is released from the enzyme and may become a substrate for further hydrolysis [PMID 12405789]. To date two main types of phytases have been described: 3-phytases (myo-inositol hexakisphosphate 3-phosphorylase, EC 3.1.3.8) and 4-phytases (myo-inositol hexakisphosphate 6-phosphorylase, EC 3.1.3.26), which lead to the production of Ins(1,2,4,5,6)P5 and Ins(1,2,3,5,6)P5, respectively, from phytate. The main phytate degradation route elucidated in legumes, cereals, Saccharomyces cerevisiae and Pseudomonas, then, goes from the conversion of either of these two compounds to Ins(1,2,5,6)P4, Ins(1,2,6)P3 and Ins(1,2)P2 [PMID 12405789]. A minor route proceeds through the dephosphorylation of Ins(1,2,3,5,6)P5 to Ins(1,2,3,6)P4. This minor branch results from lesser activities from the same enzymes involved in the catalysis of the reaction of the main branch, rather than that of the activity of a different set of enzymes [PMID 12405789, 10879469]. Note on Inositol Phosphates: Inositol phosphates containing the (1,2,3)-trisphosphate cluster are iron-binding antioxidants [PMID 9034232], and Ins(1,2,3,6)P4 has a structure that is moderately effective in opening calcium channels [PMID 9160166, 8141257]. In addition, Ins(1,2,6)P3 has anti-inflammatory and antisecretory properties.
